Gluconeogenesis in Roseicitreum antarcticum

Class: Carbohydrate biosynthesis. Proteins placed by automatic annotation (unreviewed entries).

Member: glucose-6-phosphate isomerase (EC 5.3.1.9). Genes: pgi (SAMN04488238_11242, A0A1H3D9K4)
  alpha-D-glucose 6-phosphate = beta-D-fructose 6-phosphate [RHEA:11816]
Member: triose-phosphate isomerase (EC 5.3.1.1). Genes: tpiA (SAMN04488238_103388, A0A1H2WIH6)
  D-glyceraldehyde 3-phosphate = dihydroxyacetone phosphate [RHEA:18585]
Member: phosphoenolpyruvate carboxykinase (ATP) (EC 4.1.1.49). Genes: pckA (SAMN04488238_10775, A0A1H3AP15)
  oxaloacetate + ATP = phosphoenolpyruvate + ADP + CO2 [RHEA:18617]
Member: pyruvate carboxylase (EC 6.4.1.1). Genes: SAMN04488238_10979 (A0A1H3C9G9)
  hydrogencarbonate + pyruvate + ATP = oxaloacetate + ADP + phosphate + H(+) [RHEA:20844]
